One subsystem of Path2Models BMID000000140986, a genome-scale metabolic model of Caulobacter sp. (strain K31): 11 reactions and 16 genes.
The model assigns no subsystems; reactions are grouped by the KEGG pathway of their KEGG reaction, so a group may be only a fragment of its pathway. Arrows are two-way because the pipeline did not curate directions.

1. trans-1,3-Dichloropropene chlorohydrolase, EC 3.8.1.5
   H2O + (E)-1,3-dichloropropene <-> H(+) + Cl(-) + 3-chloroprop-2-en-1-ol  (intracellular)
   Genes: Caul_2671
   KEGG R05367

2. trans-3-Chloro-2-propene-1-ol:NAD+ oxidoreductase, EC 1.1.1.1
   H(+) + NADH(2-) + trans-3-Chloroallyl aldehyde <-> 3-chloroprop-2-en-1-ol + NAD(+)  (intracellular)
   Genes: Caul_0743 or Caul_2341 or Caul_2449 or Caul_2461 or Caul_3517
   KEGG R05233

3. cis-3-chloro-2-propene-1-ol:NAD+ oxidoreductase, EC 1.1.1.1
   H(+) + NADH(2-) + cis-3-Chloroallyl aldehyde <-> cis-3-chloroprop-2-en-1-ol + NAD(+)  (intracellular)
   Genes: Caul_0743 or Caul_2341 or Caul_2449 or Caul_2461 or Caul_3517
   KEGG R05234

4. cis-1,3-Dichloropropene chlorohydrolase, EC 3.8.1.5
   H2O + (Z)-1,3-dichloropropene <-> H(+) + Cl(-) + cis-3-chloroprop-2-en-1-ol  (intracellular)
   Genes: Caul_2671
   KEGG R05368

5. Chloroacetic acid halidohydrolase, EC 3.8.1.10, 3.8.1.2, 3.8.1.3, 3.8.1.9
   H(+) + glycolate + Cl(-) <-> chloroacetate + H2O  (intracellular)
   Genes: Caul_0491 or Caul_0534 or Caul_0874
   KEGG R05287

6. Chloroacetaldehyde:NAD+ oxidoreductase, EC 1.2.1.-, 1.2.1.3
   2 H(+) + NADH(2-) + chloroacetate <-> chloroacetaldehyde + H2O + NAD(+)  (intracellular)
   Genes: Caul_2340 or Caul_2375 or Caul_4341 or Caul_5442
   KEGG R05286

7. toluene dioxygenase, EC 1.14.12.11
   4 H(+) + 3 Cl(-) + glyoxylate + NAD(+) <-> H(+) + NADH(2-) + trichloroethene + H2O + dioxygen  (intracellular)
   Genes: Caul_1879 or Caul_4836
   KEGG R09151

8. toluene dioxygenase, EC 1.14.12.11
   5 H(+) + 2 formate + 3 Cl(-) + NAD(+) <-> H(+) + NADH(2-) + trichloroethene + 2 H2O + dioxygen  (intracellular)
   Genes: Caul_1879 or Caul_4836
   KEGG R09152

9. 1,2-Dichloroethane halidohydrolase, EC 3.8.1.5
   H2O + 1,2-dichloroethane <-> H(+) + 2-chloroethanol + Cl(-)  (intracellular)
   Genes: Caul_2671 or MetaCyc_GH0Y_2687_MONOMER
   KEGG R05284

10. R05237, EC 1.2.1.3
   H2O + trans-3-Chloroallyl aldehyde <-> 2 H(+) + 3-chloroacrylate  (intracellular)
   Genes: Caul_2340 or Caul_2375 or Caul_4341 or Caul_5442
   KEGG R05237

11. R05238, EC 1.2.1.3
   H2O + cis-3-Chloroallyl aldehyde <-> 2 H(+) + cis-3-Chloroacrylic acid  (intracellular)
   Genes: Caul_2340 or Caul_2375 or Caul_4341 or Caul_5442
   KEGG R05238

Subsystem: Chloroalkane and chloroalkene degradation